Organism: Thermogemmatispora aurantia. Proteins placed by automatic annotation (unreviewed entries).

Member: glycerol-3-phosphate dehydrogenase [NAD(P)(+)] (EC 1.1.1.94); glycerol-3-phosphate dehydrogenase (NAD(+)) (EC 1.1.1.8). Genes: gpsA (KTAU_32590, A0A5J4KAF6)
  sn-glycerol 3-phosphate + NAD(+) = dihydroxyacetone phosphate + NADH + H(+) [RHEA:11092]
  sn-glycerol 3-phosphate + NADP(+) = dihydroxyacetone phosphate + NADPH + H(+) [RHEA:11096]

Pathway: glycerophospholipid metabolism (membrane lipid metabolism) in Thermogemmatispora aurantia.
